A KEGG organism pathway
Organism: Hyphomicrobium nitrativorans (Prokaryotes > Bacteria > Alphaproteobacteria > Hyphomicrobium)
The steps and any description are KEGG's general ones. This genome's genes are matched to them by orthology.

[Genes]
W911_12320: serine O-acetyltransferase [K00640; EC 2.3.1.30]
W911_13575: serine acetyltransferase [K00640; EC 2.3.1.30]

Name of this pathway: Exopolysaccharide biosynthesis - Hyphomicrobium nitrativorans
KEGG pathway hni00543
Class: Metabolism > Glycan biosynthesis and metabolism
